A KEGG organism pathway
Organism: Aggregatibacter aphrophilus W10433 (Prokaryotes > Bacteria > other Gammaproteobacteria > Aggregatibacter)
The steps and any description are KEGG's general ones. This genome's genes are matched to them by orthology.

Reactions
L-Aspartate => 4-Phospho-L-aspartate. ATP + L-Aspartate <=> ADP + 4-Phospho-L-aspartate (R00480, EC 2.7.2.4). Catalysed by aspartate kinase: ADJ80_10885; bifunctional aspartokinase / homoserine dehydrogenase 1: thrA (ADJ80_05235).
Sulfate => Adenylyl sulfate. ATP + Sulfate <=> Diphosphate + Adenylyl sulfate (R00529, EC 2.7.7.4). Catalysed by sulfate adenylyltransferase subunit 1: ADJ80_06110; sulfate adenylyltransferase subunit 2: ADJ80_06115.
Pyruvate + L-Aspartate 4-semialdehyde => (2S,4S)-4-Hydroxy-2,3,4,5-tetrahydrodipicolinate. L-Aspartate 4-semialdehyde + Pyruvate <=> (2S,4S)-4-Hydroxy-2,3,4,5-tetrahydrodipicolinate + H2O (R10147, EC 4.3.3.7). Catalysed by 4-hydroxy-tetrahydrodipicolinate synthase: ADJ80_05250.
(2S,4S)-4-Hydroxy-2,3,4,5-tetrahydrodipicolinate => 2,3,4,5-Tetrahydrodipicolinate. 2,3,4,5-Tetrahydrodipicolinate + NAD+ + H2O <=> (2S,4S)-4-Hydroxy-2,3,4,5-tetrahydrodipicolinate + NADH + H+ (R04198, EC 1.17.1.8). Catalysed by 4-hydroxy-tetrahydrodipicolinate reductase: ADJ80_07670.
(2S,4S)-4-Hydroxy-2,3,4,5-tetrahydrodipicolinate => 2,3,4,5-Tetrahydrodipicolinate. 2,3,4,5-Tetrahydrodipicolinate + NADP+ + H2O <=> (2S,4S)-4-Hydroxy-2,3,4,5-tetrahydrodipicolinate + NADPH + H+ (R04199, EC 1.17.1.8). Catalysed by 4-hydroxy-tetrahydrodipicolinate reductase: ADJ80_07670.

Other genes on the map
ADJ80_01215: aspartate-semialdehyde dehydrogenase [K00133; EC 1.2.1.11]

This pathway is Monobactam biosynthesis - Aggregatibacter aphrophilus W10433.
KEGG pathway aaz00261
Class: Metabolism > Biosynthesis of other secondary metabolites
